Protein biosynthesis > translation initiation > Pre-Initiation Complex (PIC) module > eIF2 Met-tRNA binding factor activity > eIF2-GDP recycling complex (eIF2B) > component eIF2B-epsilon
Brachypodium distachyon, MapMan bin assignment (PLAZA 5.0)

Identifier: 17.4.1.2.3.5
Parent bin: Protein biosynthesis > translation initiation > Pre-Initiation Complex (PIC) module > eIF2 Met-tRNA binding factor activity > eIF2-GDP recycling complex (eIF2B)

Genes assigned to this bin (1):
- LOC100823064 (translation initiation factor eIF-2B subunit epsilon)
